Pyruvate fermentation in Paenibacillus etheri

Class: Fermentation. Proteins placed by automatic annotation (unreviewed entries).

Sub-pathway: formate from pyruvate
Step 1 of 1: formate C-acetyltransferase (EC 2.3.1.54). Genes: UQ64_09025 (A0A0W1B040)
  formate + acetyl-CoA = pyruvate + CoA [RHEA:11844]
